One subsystem of mmsyn_V5_bmb_sw_exnh3_13 (SystemsBioinformatics/ecmtool), a genome-scale metabolic model of synthetic bacterium JCVI-Syn3A: 10 reactions and 10 genes.
The model file names no subsystems; reactions are grouped by the subsystem or pathway that their identifiers have in BiGG, VMH, KEGG or MetaCyc, so a group may be only a fragment of its pathway.

reaction | equation | compartment | EC | gene rule | PMID
Glucose-6-phosphate isomerase | D-Glucose 6-phosphate => D-Fructose 6-phosphate | cytosol | 5.3.1.9 | MMSYN1_0445 | -
Phosphofructokinase | ATP + D-Fructose 6-phosphate => ADP + D-Fructose 1,6-bisphosphate + H+ | cytosol | 2.7.1.11 | MMSYN1_0220 | -
Fructose-bisphosphate aldolase | D-Fructose 1,6-bisphosphate => Dihydroxyacetone phosphate + Glyceraldehyde 3-phosphate | cytosol | 4.1.2.13 | MMSYN1_0131 | -
Triose-phosphate isomerase | Dihydroxyacetone phosphate => Glyceraldehyde 3-phosphate | cytosol | 5.3.1.1 | MMSYN1_0727 | -
Glyceraldehyde-3-phosphate dehydrogenase | Glyceraldehyde 3-phosphate + NAD+ + Phosphate => 3-Phospho-D-glyceroyl phosphate + H+ + NADH | cytosol | 1.2.1.12, 1.2.1.59 | MMSYN1_0607 | -
Phosphoglycerate kinase | 3-Phospho-D-glyceroyl phosphate + ADP => 3-Phospho-D-glycerate + ATP | cytosol | 2.7.2.3 | MMSYN1_0606 | -
Phosphoglycerate mutase | 3-Phospho-D-glycerate => D-Glycerate 2-phosphate | cytosol | 5.4.2.1, 5.4.2.11, 5.4.2.12 | MMSYN1_0729 | -
Enolase | D-Glycerate 2-phosphate => H2O + Phosphoenolpyruvate | cytosol | 4.2.1.11 | MMSYN1_0213 | -
Pyruvate kinase | ADP + H+ + Phosphoenolpyruvate => ATP + Pyruvate | cytosol | 2.7.1.40 | MMSYN1_0221 | -
L-lactate dehydrogenase | H+ + NADH + Pyruvate => L-Lactate + NAD+ | cytosol | 1.1.1.27 | MMSYN1_0475 | -

Subsystem: Glycolysis / Gluconeogenesis